L-phenylalanine degradation in Streptomyces paromomycinus

Class: Amino-acid degradation. Proteins placed by automatic annotation (unreviewed entries).

Sub-pathway: acetoacetate and fumarate from L-phenylalanine
Step 4 of 6: homogentisate 1,2-dioxygenase (EC 1.13.11.5). Genes: hmgA (GKJPGBOP_06702, A0A401WCB5)
  homogentisate + O2 = 4-maleylacetoacetate + H(+) [RHEA:15449]

Not placed at a step:
Other members. Genes: GKJPGBOP_04583 (A0A401W6B8)
